Arginine and proline metabolism in Pelobacter propionicus DSM 2379
Subsystem of EMBL GEMs Pelobacter propionicus DSM 2379, a genome-scale metabolic model of Pelobacter propionicus DSM 2379. It holds 26 reactions and 20 genes.
The model file names no subsystems; reactions are grouped by the subsystem or pathway that their identifiers have in BiGG, VMH, KEGG or MetaCyc, so a group may be only a fragment of its pathway.

1. 4-aminobutyrate transaminase (ABTA), EC 2.6.1.19
   4-Aminobutanoate + 2-Oxoglutarate => L-Glutamate + Succinic semialdehyde  (cytosol)
   Genes: WP_011734510.1

2. N-acetylglutamate synthase (ACGS), EC 2.3.1.1
   Acetyl-CoA + L-Glutamate => N-Acetyl-L-glutamate + CoA + H+  (cytosol)
   Genes: WP_011736503.1

3. Acetylglutamate kinase (ACGK), EC 2.7.2.8
   N-Acetyl-L-glutamate + ATP => N-Acetyl-L-glutamyl 5-phosphate + ADP  (cytosol)
   Genes: WP_011736999.1

4. N-acetyl-g-glutamyl-phosphate reductase (AGPR), EC 1.2.1.38
   N-Acetyl-L-glutamate 5-semialdehyde + NADP+ + Phosphate <=> N-Acetyl-L-glutamyl 5-phosphate + H+ + NADPH  (cytosol)
   Genes: WP_011736911.1

5. Acetylornithine transaminase (ACOTA), EC 2.6.1.11
   N2-Acetyl-L-ornithine + 2-Oxoglutarate <=> N-Acetyl-L-glutamate 5-semialdehyde + L-Glutamate  (cytosol)
   Genes: WP_011736998.1

6. N-acetylornithine deacetylase (NACODA)
   N-Acetyl-L-glutamate 5-semialdehyde + H2O => Acetate + L-Glutamate 5-semialdehyde  (cytosol)
   Genes: WP_011736427.1

7. L-glutamate 5-semialdehyde dehydratase (spontaneous) (G5SADs)
   L-Glutamate 5-semialdehyde => 1-Pyrroline-5-carboxylate + H+ + H2O  (cytosol)
   Genes: none (spontaneous)

8. 1-pyrroline-5-carboxylate dehydrogenase (P5CD), EC 1.5.1.12
   1-Pyrroline-5-carboxylate + 2 H2O + NAD+ => L-Glutamate + H+ + NADH  (cytosol)
   Genes: WP_011734029.1

9. Glutamate 5-kinase (GLU5K), EC 2.7.2.11
   ATP + L-Glutamate => ADP + L-Glutamate 5-phosphate  (cytosol)
   Genes: WP_011736786.1

10. Glutamate-5-semialdehyde dehydrogenase (G5SD), EC 1.2.1.41
   L-Glutamate 5-phosphate + H+ + NADPH => L-Glutamate 5-semialdehyde + NADP+ + Phosphate  (cytosol)
   Genes: WP_011737315.1

11. Pyrroline-5-carboxylate reductase (P5CR), EC 1.5.1.2
   1-Pyrroline-5-carboxylate + 2 H+ + NADPH => NADP+ + L-Proline  (cytosol)
   Genes: WP_011736668.1

12. Succinate-semialdehyde dehydrogenase (NAD) (SSALx), EC 1.2.1.24
   H2O + NAD+ + Succinic semialdehyde => 2 H+ + NADH + Succinate  (cytosol)
   Genes: WP_011736719.1

13. Succinate-semialdehyde dehydrogenase (NADP) (SSALy), EC 1.2.1.79
   H2O + NADP+ + Succinic semialdehyde => 2 H+ + NADPH + Succinate  (cytosol)
   Genes: WP_011736215.1 or WP_011736719.1

14. Acetylornithine deacetylase (ACODA), EC 3.5.1.16
   N2-Acetyl-L-ornithine + H2O => Acetate + Ornithine  (cytosol)
   Genes: WP_011736427.1

15. Ornithine carbamoyltransferase (OCBT), EC 2.1.3.3
   Carbamoyl phosphate + Ornithine <=> L-Citrulline + H+ + Phosphate  (cytosol)
   Genes: WP_011736997.1

16. Argininosuccinate synthase (ARGSS), EC 6.3.4.5
   L-Aspartate + ATP + L-Citrulline => AMP + N(omega)-(L-Arginino)succinate + H+ + Diphosphate  (cytosol)
   Genes: WP_011736996.1

17. Argininosuccinate lyase (ARGSL), EC 4.3.2.1
   N(omega)-(L-Arginino)succinate <=> L-Arginine + Fumarate  (cytosol)
   Genes: WP_011736993.1

18. Arginine decarboxylase (ARGDC), EC 4.1.1.19
   L-Arginine + H+ => Agmatine + CO2  (cytosol)
   Genes: WP_011736464.1

19. Adenosylmethionine decarboxylase (ADMDC), EC 4.1.1.50
   S-Adenosyl-L-methionine + H+ => S-Adenosylmethioninamine + CO2  (cytosol)

20. Spermidine synthase (SPMS), EC 2.5.1.16
   S-Adenosylmethioninamine + Putrescine => 5-Methylthioadenosine + H+ + Spermidine  (cytosol)

21. 5  methylthioadenosine phosphorylase (MTAP), EC 2.4.2.28
   5-Methylthioadenosine + Phosphate => Adenine + 5-Methylthio-5-deoxy-D-ribose 1-phosphate  (cytosol)
   Genes: WP_011734378.1

22. 5-methylthioribose-1-phosphate isomerase (MTRI), EC 5.3.1.23
   5-Methylthio-5-deoxy-D-ribose 1-phosphate <=> 5-Methylthio-5-deoxy-D-ribulose 1-phosphate  (cytosol)
   Genes: WP_011734455.1

23. 5-Methylthio-5-deoxy-D-ribulose 1-phosphate dehydratase (MDRPD), EC 4.2.1.109
   5-Methylthio-5-deoxy-D-ribulose 1-phosphate => H2O + 2,3-diketo-5-methylthio-1-phosphopentane  (cytosol)

24. 2 3 diketo 5 methylthio 1 phosphopentane degradation reaction (DKMPPD2)
   3 H2O + 2,3-diketo-5-methylthio-1-phosphopentane => Formate + 6 H+ + Phosphate + 2-keto-4-methylthiobutyrate  (cytosol)

25. Carbamoyl-phosphate synthase (glutamine-hydrolysing) (CBPS), EC 6.3.5.5
   2 ATP + L-Glutamine + H2O + Bicarbonate => 2 ADP + Carbamoyl phosphate + L-Glutamate + 2 H+ + Phosphate  (cytosol)
   Genes: WP_011736383.1 and WP_011736386.1

26. Putrescine Transaminase (PTRCTA), EC 2.6.1.82
   2-Oxoglutarate + Putrescine => 4-Aminobutanal + L-Glutamate  (cytosol)